Triacylglycerol biosynthesis in Bradyrhizobium huanghuaihaiense

Class: Glycerolipid metabolism. Proteins placed by automatic annotation (unreviewed entries).

Member: diacylglycerol O-acyltransferase (EC 2.3.1.20). Genes: IQ16_00953 (A0A562RZW1)
  an acyl-CoA + a 1,2-diacyl-sn-glycerol = a triacyl-sn-glycerol + CoA [RHEA:10868]
